1-deoxy-D-xylulose 5-phosphate biosynthesis in Leucobacter chromiiresistens

Class: Metabolic intermediate biosynthesis. Proteins placed by automatic annotation (unreviewed entries).

Sub-pathway: 1-deoxy-D-xylulose 5-phosphate from D-glyceraldehyde 3-phosphate and pyruvate
Step 1 of 1: 1-deoxy-D-xylulose-5-phosphate synthase (EC 2.2.1.7). Genes: dxs (NS354_05990, A0A147EPW6)
  D-glyceraldehyde 3-phosphate + pyruvate + H(+) = 1-deoxy-D-xylulose 5-phosphate + CO2 [RHEA:12605]
